Cell cycle organisation > cytokinesis > phragmoplast microtubule organization > phragmoplast integrity regulator (Kinesin-12)
Helianthus annuus, MapMan bin assignment (PLAZA 5.0)

Identifier: 13.4.3.7
Parent bin: Cell cycle organisation > cytokinesis > phragmoplast microtubule organization

Genes assigned to this bin (4):
- HanXRQChr16g0505211
- HanXRQChr03g0072141
- HanXRQChr05g0137031
- HanXRQChr05g0148401
